Amino Acid Metabolism in Micromonospora echinospora DSM 43816
Subsystem of EMBL GEMs Micromonospora echinospora DSM 43816, a genome-scale metabolic model of Micromonospora echinospora DSM 43816. It holds 5 reactions and 6 genes.
The model file names no subsystems; reactions are grouped by the subsystem or pathway that their identifiers have in BiGG, VMH, KEGG or MetaCyc, so a group may be only a fragment of its pathway.

1. L-alanine dehydrogenase, EC 1.4.1.1
   L-Alanine + H2O + NAD+ -> H+ + NADH + Ammonium + Pyruvate  (cytosol)
   Genes: WP_088984889.1

2. Pyridoxal-5-phosphate synthase
   Glyceraldehyde 3-phosphate + L-Glutamine + Alpha-D-Ribose 5-phosphate -> L-Glutamate + H+ + 3 H2O + Phosphate + Pyridoxal 5'-phosphate  (cytosol)
   Genes: WP_088985016.1 and WP_088985017.1

3. Ornithine transacetylase, EC 2.3.1.35
   N2-Acetyl-L-ornithine + L-Glutamate <-> N-Acetyl-L-glutamate + Ornithine  (cytosol)
   Genes: WP_088980716.1 or WP_088984916.1

4. PUTA3, EC 1.2.1.88
   L-Glutamate 5-semialdehyde + H2O + NAD+ -> L-Glutamate + 2 H+ + NADH  (cytosol)
   Genes: WP_088981850.1

5. Phosphoserine:homoserine phosphotransferase
   L-Homoserine + O-Phospho-L-serine -> O-Phospho-L-homoserine + L-Serine  (cytosol)

Genes: WP_088984889.1, WP_088980716.1, WP_088984916.1, WP_088985016.1, WP_088985017.1, WP_088981850.1